Polymerase switching

Organism: Sus scrofa
Source: Reactome R-SSC-69091

Inferred computationally, by protein orthology, from the curated human pathway; names of forms and residue numbers follow that pathway's proteins.

Evidence (PubMed): 1670772, 1967833, 1671046

Part of: Leading Strand Synthesis; Lagging Strand Synthesis

Steps in order:

Step 1: RFC binding displaces Pol Alpha
Reaction: RNA primer-DNA primer:origin duplex + RFC Heteropentamer => RFC Heteropentamer:RNA primer-DNA primer:origin duplex
Compartment: nucleoplasm
Where:
  RNA primer-DNA primer:origin duplex = complex of RNA primer:origin duplex:DNA polymerase alpha:primase complex, DNA primer
  RNA primer:origin duplex:DNA polymerase alpha:primase complex = complex of origin of replication, DNA polymerase alpha:primase, RNA primer
  DNA polymerase alpha:primase = complex of POLA1, POLA2, PRIM1:PRIM2
  PRIM1:PRIM2 = complex of PRIM2, PRIM1
  RFC Heteropentamer = complex of RFC5, RFC2, RFC4, RFC3, RFC1
  RFC Heteropentamer:RNA primer-DNA primer:origin duplex = complex of RNA primer-DNA primer:origin duplex, RFC Heteropentamer
Evidence (PubMed): 20505337, 10656791, 24533124, 23133398, 16525505, 10656792, 10329413, 8954124, 12930902, 1671046
Follows, from another pathway: The polymerase component of DNA polymerase alpha:primase synthesizes a 20-nucleotide primer at the origin (in DNA replication initiation)
Leads to: step 2

Step 2: Loading of PCNA - Sliding Clamp Formation
Reaction: ATP + PCNA homotrimer + RFC Heteropentamer:RNA primer-DNA primer:origin duplex => ADP + RFC Heteropentamer:RNA primer-DNA primer:origin duplex:PCNA homotrimer
Compartment: nucleoplasm
Where:
  PCNA homotrimer = complex of 3 PCNA
  RFC Heteropentamer:RNA primer-DNA primer:origin duplex:PCNA homotrimer = complex of PCNA homotrimer, RFC Heteropentamer:RNA primer-DNA primer:origin duplex
Evidence (PubMed): 2165567, 9660172
Leads to: step 3

Step 3: RFC dissociates after sliding clamp formation
Reaction: RFC Heteropentamer:RNA primer-DNA primer:origin duplex:PCNA homotrimer => RFC Heteropentamer + RNA primer-DNA primer:origin duplex:PCNA
Compartment: nucleoplasm
Where:
  RNA primer-DNA primer:origin duplex:PCNA = complex of RNA primer-DNA primer:origin duplex, PCNA homotrimer
Evidence (PubMed): 9822671
Leads to: step 4

Step 4: Formation of Processive Complex
Reaction: DNA Polymerase delta tetramer + RNA primer-DNA primer:origin duplex:PCNA => Processive complex
Compartment: nucleoplasm
Where:
  DNA Polymerase delta tetramer = complex of POLD2, POLD3, POLD4, POLD1
  Processive complex = complex of DNA Polymerase delta tetramer, RNA primer-DNA primer:origin duplex:PCNA
Evidence (PubMed): 10751307, 1682322, 1974050, 7713898, 7378348, 8104944, 9191022, 1671046, 20826785
Leads on, in another pathway, to: Formation of Okazaki fragments (in Processive synthesis on the lagging strand)

Members (14): PCNA, POLA1, POLA2, POLD1, POLD2, POLD3, POLD4, PRIM1, PRIM2, RFC1, RFC2, RFC3, RFC4, RFC5